A KEGG organism pathway
Organism: Methanothermobacter tenebrarum (Prokaryotes > Archaea > Methanobacteriota > Methanothermobacter)
Derived from the reference map by orthology, which does not show that the pathway is active here.

[Reactions]
* Enzyme N6-(dihydrolipoyl)lysine <=> Enzyme N6-(lipoyl)lysine. Enzyme N6-(dihydrolipoyl)lysine + NAD+ <=> Enzyme N6-(lipoyl)lysine + NADH + H+ (R07618, EC 1.8.1.4). Catalysed by dihydrolipoyl dehydrogenase: MTTB_13940.
* Dihydrolipoylprotein <=> Lipoylprotein. Dihydrolipoylprotein + NAD+ <=> Lipoylprotein + NADH + H+ (R03815, EC 1.8.1.4). Catalysed by dihydrolipoyl dehydrogenase: MTTB_13940.

Name of this pathway: Lipoic acid metabolism - Methanothermobacter tenebrarum
KEGG pathway mtee00785
Class: Metabolism > Metabolism of cofactors and vitamins

[Modules complete in this genome]
* Pyruvate oxidation, pyruvate => acetyl-CoA (M00307)
